S-adenosyl-L-methionine biosynthesis in Pontibacter burrus

Class: Amino-acid biosynthesis. Proteins placed by automatic annotation (unreviewed entries).

Sub-pathway: S-adenosyl-L-methionine from L-methionine
Step 1 of 1: methionine adenosyltransferase (EC 2.5.1.6). Genes: metK (GXP69_03295, A0A6B3LTA1)
  L-methionine + ATP + H2O = S-adenosyl-L-methionine + phosphate + diphosphate [RHEA:21080]
